One subsystem of Gut microbiome atlas model msp_2011, a genome-scale metabolic model of unclassified Bacteroidales (metagenomic species pangenome msp_2011): 6 reactions.
The model file names no subsystems; reactions are grouped by the subsystem or pathway that their identifiers have in BiGG, VMH, KEGG or MetaCyc, so a group may be only a fragment of its pathway.

- ATP + PRPP => PPi + Phosphoribosyl-ATP in the cytosol. 1-(5-Phospho-D-ribosyl)-ATP:pyrophosphate phosphoribosyl-transferase (EC 2.4.2.17), no gene assigned.
- L-Histidine <=> NH3 + Urocanate in the cytosol. L-Histidine ammonia-lyase (EC 4.3.1.3), no gene assigned.
- L-Glutamate + 5-Formiminotetrahydrofolate <=> Tetrahydrofolate + N-Formimino-L-glutamate in the cytosol. 5-Formiminotetrahydrofolate:L-glutamate N-formiminotransferase (EC 2.1.2.5), no gene assigned.
- H2O + 4-Imidazolone-5-propanoate => N-Formimino-L-glutamate in the cytosol. 4-imidazolone-5-propanoate amidohydrolase (EC 3.5.2.7), no gene assigned.
- 4-Imidazolone-5-propanoate => H2O + Urocanate in the cytosol. 4,5-Dihydro-4-oxo-5-imidazolepropanoate hydro-lyase (EC 4.2.1.49), no gene assigned.
- H2O + L-histidinol-phosphate => Phosphate + H+ + L-Histidinol in the cytosol. L-Histidinol-phosphate phosphohydrolase (EC 3.1.3.15), no gene assigned.

Subsystem: Histidine metabolism